Ribosome - Trichophyton verrucosum
KEGG pathway tve03010
Organism: Trichophyton verrucosum (Eukaryotes > Fungi > Ascomycetes > Eurotiomycetes)
The steps and any description are KEGG's general ones. This genome's genes are matched to them by orthology.
Class: Genetic Information Processing > Translation

[Genes]
* TRV_05889: hypothetical protein [K02998]
* TRV_00813: hypothetical protein [K02981]
* TRV_05538: hypothetical protein [K02985]
* TRV_01874: hypothetical protein [K02984]
* TRV_02053: hypothetical protein [K02987]
* TRV_07151: hypothetical protein [K02989]
* TRV_04978: hypothetical protein [K02991]
* TRV_04298: hypothetical protein [K02993]
* TRV_01919: hypothetical protein [K02995]
* TRV_00254: hypothetical protein [K02997]
* TRV_00498: hypothetical protein [K02947]
* TRV_01668: hypothetical protein [K02949]
* TRV_07200: hypothetical protein [K02951]
* TRV_06239: hypothetical protein [K02953]
* TRV_04461: hypothetical protein [K02955]
* TRV_07082: hypothetical protein [K02958]
* TRV_01497: hypothetical protein [K02957]
* TRV_04463: hypothetical protein [K02960]
* TRV_04552: hypothetical protein [K02962]
* TRV_08054: hypothetical protein [K02964]
* TRV_05114: hypothetical protein [K02966]
* TRV_05171: hypothetical protein [K02969]
* TRV_06859: hypothetical protein [K02971]
* TRV_04601: hypothetical protein [K02973]
* TRV_03117: hypothetical protein [K02974]
* TRV_01477: hypothetical protein [K02975]
* TRV_08099: hypothetical protein [K02976]
* TRV_03375: polyubiquitin UbiD/Ubi4, putative [K02977]
* TRV_05803: hypothetical protein [K02983]
* TRV_02933: vegetative incompatibility WD repeat protein, putative [K14753]
* TRV_01268: hypothetical protein [K02967]
* TRV_03930: hypothetical protein [K02986]
* TRV_06082: hypothetical protein [K02988]
* TRV_07057: 37S ribosomal protein Mrp17 [K02990]
* TRV_01923: hypothetical protein [K02992]
* TRV_01656: hypothetical protein [K02994]
* TRV_02063: 37S ribosomal protein S9 [K02996]
* TRV_01732: hypothetical protein [K02946]
* TRV_01603: 37S ribosomal protein S11, putative [K02948]
* TRV_02532: 37S ribosomal protein S12 [K02950]
* TRV_02841: hypothetical protein [K02952]
* TRV_06695: 37S ribosomal protein S18, putative [K02963]
* TRV_03563: hypothetical protein [K17402]
* TRV_04840: mitochondrial ribosomal protein DAP3, putative [K17408]
* TRV_04080: hypothetical protein [K17413]
* TRV_03594: hypothetical protein [K17415]
* TRV_02093: hypothetical protein [K17417]
* TRV_05095: hypothetical protein [K02925]
* TRV_05947: hypothetical protein [K02930]
* TRV_06528: hypothetical protein [K02932]
* TRV_01912: hypothetical protein [K02934]
* TRV_07847: hypothetical protein [K02937]
* TRV_06482: hypothetical protein [K02936]
* TRV_04852: hypothetical protein [K02938]
* TRV_01463: hypothetical protein [K02866]
* TRV_02580: GNAT family acetyltransferase, putative [K02865]
* TRV_02853: hypothetical protein [K02868]
* TRV_03511: hypothetical protein [K02870]
* TRV_00283: hypothetical protein [K02873]
* TRV_03354: hypothetical protein [K02872]
* TRV_06974: hypothetical protein [K02875]
* TRV_00621: hypothetical protein [K02877]
* TRV_06439: hypothetical protein [K02880]
* TRV_03055: hypothetical protein [K02883]
* TRV_03792: hypothetical protein [K02882]
* TRV_00786: hypothetical protein [K02885]
* TRV_00253: hypothetical protein [K02889]
* TRV_01352: hypothetical protein [K02891]
* TRV_06318: hypothetical protein [K02894]
* TRV_07920: hypothetical protein [K02893]
* TRV_05663: hypothetical protein [K02896]
* TRV_05804: hypothetical protein [K02896]
* TRV_03415: hypothetical protein [K02898]
* TRV_03849: hypothetical protein [K02901]
* TRV_06941: hypothetical protein [K02900]
* TRV_00154: hypothetical protein [K02903]
* TRV_00851: hypothetical protein [K02908]
* TRV_00515: hypothetical protein [K02910]
* TRV_02452: hypothetical protein [K02912]
* TRV_05786: hypothetical protein [K02915]
* TRV_02959: hypothetical protein [K02918]
* TRV_06899: 60S ribosomal protein L35Ae [K02917]
* TRV_02793: 60S ribosomal protein L36 [K02920]
* TRV_02863: hypothetical protein [K02923]
* TRV_05086: hypothetical protein [K02927]
* TRV_00881: hypothetical protein [K02941]
* TRV_07806: hypothetical protein [K02942]
* TRV_07083: hypothetical protein [K02943]
* TRV_05253: hypothetical protein [K02863]
* TRV_02686: hypothetical protein [K02886]
* TRV_03069: hypothetical protein [K02906]
* TRV_02880: hypothetical protein [K02926]
* TRV_04877: hypothetical protein [K02931]
* TRV_04399: hypothetical protein [K02933]
* TRV_02705: hypothetical protein [K02864]
* TRV_06039: hypothetical protein [K02935]
* TRV_04464: hypothetical protein [K02871]
* TRV_03193: hypothetical protein [K02876]
* TRV_04604: hypothetical protein [K02879]
* TRV_06763: hypothetical protein [K02884]
* TRV_00395: hypothetical protein [K02888]
* TRV_03190: hypothetical protein [K02892]
* TRV_02098: KOW motif domain protein [K02895]
* TRV_00336: hypothetical protein [K02899]
* TRV_04984: hypothetical protein [K02902]
* TRV_05006: hypothetical protein [K02907]
* TRV_03030: hypothetical protein [K02911]
* TRV_05282: hypothetical protein [K17422]
* TRV_00847: hypothetical protein [K17424]
* TRV_02737: hypothetical protein [K17427]
* TRV_02225: hypothetical protein [K17428]
* TRV_05873: hypothetical protein [K17430]
* TRV_04808: hypothetical protein [K17435]
* TRV_03303: peptidyl-tRNA hydrolase domain protein [K15033; EC 3.1.1.29]
* TRV_00345: hypothetical protein [K17437]
* TRV_04190: hypothetical protein [K17438]
* TRV_02879: hypothetical protein [K17439]
* TRV_06473: 50S ribosomal protein Mrp49 [K17440]
